Chorismate biosynthesis in Helicobacter canadensis MIT 98-5491

Class: Metabolic intermediate biosynthesis. Proteins placed by automatic annotation (unreviewed entries).

Sub-pathway: chorismate from D-erythrose 4-phosphate and phosphoenolpyruvate
Step 2 of 7: 3-dehydroquinate synthase (EC 4.2.3.4). Genes: aroB (HCAN_0820, C5ZWL6)
  7-phospho-2-dehydro-3-deoxy-D-arabino-heptonate = 3-dehydroquinate + phosphate [RHEA:21968]
Step 3 of 7: 3-dehydroquinate dehydratase (EC 4.2.1.10). Genes: aroQ (HCAN_1345, C5ZY35)
  3-dehydroquinate = 3-dehydroshikimate + H2O [RHEA:21096]
Step 4 of 7: shikimate dehydrogenase (NADP(+)) (EC 1.1.1.25). Genes: aroE (HCAN_1319, C5ZY10)
  shikimate + NADP(+) = 3-dehydroshikimate + NADPH + H(+) [RHEA:17737]
Step 5 of 7: shikimate kinase (EC 2.7.1.71). Genes: aroK (HCAN_0375, C5ZVG9)
  shikimate + ATP = 3-phosphoshikimate + ADP + H(+) [RHEA:13121]
Step 6 of 7: 3-phosphoshikimate 1-carboxyvinyltransferase (EC 2.5.1.19). Genes: aroA (HCAN_0618, C5ZZ77)
  3-phosphoshikimate + phosphoenolpyruvate = 5-O-(1-carboxyvinyl)-3-phosphoshikimate + phosphate [RHEA:21256]
Step 7 of 7: chorismate synthase (EC 4.2.3.5). Genes: aroC (HCAN_1086, C5ZXD0)
  5-O-(1-carboxyvinyl)-3-phosphoshikimate = chorismate + phosphate [RHEA:21020]
